# Pyrimidine metabolism - Nocardiopsis exhalans
KEGG pathway nex00240
Organism: Nocardiopsis exhalans (Prokaryotes > Bacteria > Actinomycetota > Nocardiopsis)
The steps and any description are KEGG's general ones. This genome's genes are matched to them by orthology.
Class: Metabolism > Nucleotide metabolism

Pyrimidine deoxyribonucleotide biosynthesis, UDP => dTTP (module M00938, complete in this genome)
(1) UDP => dUDP. dUDP + Thioredoxin disulfide + H2O <=> Thioredoxin + UDP (R02018, EC 1.17.4.1). Catalysed by ribonucleoside-diphosphate reductase alpha chain: NE857_02320, NE857_25085; ribonucleoside-diphosphate reductase beta chain: NE857_02325, NE857_30655.
(2) dUDP <=> dUTP. ATP + dUDP <=> ADP + dUTP (R02331, EC 2.7.4.6). Catalysed by nucleoside-diphosphate kinase: NE857_09080, ndk (NE857_25495).
(3) dUTP => dUMP. dUTP + H2O <=> dUMP + Diphosphate (R02100, EC 3.6.1.23). Catalysed by dUTP diphosphatase: dut (NE857_20650).
(4) dUMP => dTMP. dUMP + 5,10-Methylenetetrahydrofolate <=> Dihydrofolate + dTMP (R02101, EC 2.1.1.45). Catalysed by thymidylate synthase: NE857_09075. Alternatively: 5,10-Methylenetetrahydrofolate + dUMP + NADPH + H+ <=> Tetrahydrofolate + dTMP + NADP+ (R06613, EC 2.1.1.148). Catalysed by thymidylate synthase (FAD): thyX (NE857_13620).
(5) dTMP => dTDP. ATP + dTMP <=> ADP + dTDP (R02094, EC 2.7.4.9). Catalysed by dTMP kinase: tmk (NE857_04340), NE857_22170.
(6) dTDP <=> dTTP. ATP + dTDP <=> ADP + dTTP (R02093, EC 2.7.4.6). Catalysed by nucleoside-diphosphate kinase: NE857_09080, ndk.

Pyrimidine ribonucleotide biosynthesis, UMP => UDP/UTP,CDP/CTP (module M00052, complete in this genome)
(1) UMP <=> UDP. ATP + UMP <=> ADP + UDP (R00158, EC 2.7.4.22). Catalysed by uridylate kinase: pyrH (NE857_07390).
(2) UDP <=> UTP. ATP + UDP <=> ADP + UTP (R00156, EC 2.7.4.6). Catalysed by nucleoside-diphosphate kinase: NE857_09080, ndk.
(3) UTP => CTP. ATP + UTP + Ammonia <=> ADP + Orthophosphate + CTP (R00571, EC 6.3.4.2). Catalysed by CTP synthase: NE857_12000. Alternatively: ATP + UTP + L-Glutamine + H2O <=> ADP + Orthophosphate + CTP + L-Glutamate (R00573, EC 6.3.4.2). Catalysed by CTP synthase: NE857_12000.
(4) CTP <=> CDP. ATP + CDP <=> ADP + CTP (R00570, EC 2.7.4.6). Catalysed by nucleoside-diphosphate kinase: NE857_09080, ndk.

Deoxyribonucleotide biosynthesis, ADP/GDP/CDP/UDP => dATP/dGTP/dCTP/dUTP (module M00053, complete in this genome)
(1) ADP => dADP. dADP + Thioredoxin disulfide + H2O <=> Thioredoxin + ADP (R02017, EC 1.17.4.1). Catalysed by ribonucleoside-diphosphate reductase alpha chain: NE857_02320, NE857_25085; ribonucleoside-diphosphate reductase beta chain: NE857_02325, NE857_30655.
(2) dADP => dATP. ATP + dADP <=> ADP + dATP (R01137, EC 2.7.4.6). Catalysed by nucleoside-diphosphate kinase: NE857_09080, ndk.
(3) New starting compound: GDP => dGDP. dGDP + Thioredoxin disulfide + H2O <=> GDP + Thioredoxin (R02019, EC 1.17.4.1). Catalysed by ribonucleoside-diphosphate reductase alpha chain: NE857_02320, NE857_25085; ribonucleoside-diphosphate reductase beta chain: NE857_02325, NE857_30655.
(4) dGDP => dGTP. ATP + dGDP <=> ADP + dGTP (R01857, EC 2.7.4.6). Catalysed by nucleoside-diphosphate kinase: NE857_09080, ndk.
(5) New starting compound: CDP => dCDP. dCDP + Thioredoxin disulfide + H2O <=> Thioredoxin + CDP (R02024, EC 1.17.4.1). Catalysed by ribonucleoside-diphosphate reductase alpha chain: NE857_02320, NE857_25085; ribonucleoside-diphosphate reductase beta chain: NE857_02325, NE857_30655.
(6) dCDP <=> dCTP. ATP + dCDP <=> ADP + dCTP (R02326, EC 2.7.4.6). Catalysed by nucleoside-diphosphate kinase: NE857_09080, ndk.
(7) New starting compound: UDP => dUDP. Reaction R02018 (NE857_02320, NE857_25085, NE857_02325, NE857_30655), as in step 1 of module M00938.
(8) dUDP <=> dUTP. Reaction R02331 (NE857_09080, ndk), as in step 2 of module M00938.

De novo pyrimidine biosynthesis, glutamine (+ PRPP) => UMP (module M00051, partly present)
(1) L-Glutamine => Carbamoyl phosphate. 2 ATP + L-Glutamine + HCO3- + H2O <=> 2 ADP + Orthophosphate + L-Glutamate + Carbamoyl phosphate (R00575, EC 6.3.5.5). Catalysed by carbamoyl-phosphate synthase large subunit: carB (NE857_23390), NE857_24880, NE857_25945; carbamoyl-phosphate synthase small subunit: carA (NE857_23395).
(2) Carbamoyl phosphate => N-Carbamoyl-L-aspartate. Carbamoyl phosphate + L-Aspartate <=> Orthophosphate + N-Carbamoyl-L-aspartate (R01397, EC 2.1.3.2). Catalysed by aspartate carbamoyltransferase catalytic subunit: NE857_23405.
(3) N-Carbamoyl-L-aspartate <=> (S)-Dihydroorotate. (S)-Dihydroorotate + H2O <=> N-Carbamoyl-L-aspartate (R01993, EC 3.5.2.3). Catalysed by dihydroorotase: NE857_23400.
(4) (S)-Dihydroorotate <=> Orotate. (S)-Dihydroorotate + Quinone <=> Orotate + Hydroquinone (R01868, EC 1.3.5.2). Catalysed by dihydroorotate dehydrogenase: NE857_11040. Alternatively: (S)-Dihydroorotate + NAD+ <=> Orotate + H+ + NADH (R01869, EC 1.3.1.14). Catalysed by dihydroorotate dehydrogenase electron transfer subunit: NE857_23385; dihydroorotate dehydrogenase (NAD+) catalytic subunit: NE857_23380.
(5) Orotate + 5-Phospho-alpha-D-ribose 1-diphosphate <=> Orotidine 5'-phosphate. Orotidine 5'-phosphate + Diphosphate <=> Orotate + 5-Phospho-alpha-D-ribose 1-diphosphate (R01870, EC 2.4.2.10). Catalysed by orotate phosphoribosyltransferase: pyrE (NE857_02180).
(6) Orotidine 5'-phosphate => UMP. Orotidine 5'-phosphate <=> UMP + CO2 (R00965, EC 4.1.1.23). Catalysed by orotidine-5'-phosphate decarboxylase: pyrF (NE857_23375).

Pyrimidine degradation, uracil => beta-alanine, thymine => 3-aminoisobutanoate (module M00046, partly present)
(1) Uracil <=> 5,6-Dihydrouracil. Reaction R00978 or R00977. No gene is listed for this step.
(2) 5,6-Dihydrouracil <=> 3-Ureidopropionate. 5,6-Dihydrouracil + H2O <=> 3-Ureidopropionate (R02269, EC 3.5.2.2). Catalysed by dihydropyrimidinase: hydA (NE857_05710).
(3) 3-Ureidopropionate => beta-Alanine. 3-Ureidopropionate + H2O <=> beta-Alanine + CO2 + Ammonia (R00905, EC 3.5.1.6). Catalysed by beta-ureidopropionase: NE857_05715; beta-ureidopropionase / N-carbamoyl-L-amino-acid hydrolase: NE857_22865.
(4) New starting compound: Thymine <=> (R)-5,6-Dihydrothymine. Reaction R01415 or R11026. No gene is listed for this step.
(5) (R)-5,6-Dihydrothymine <=> (R)-3-Ureidoisobutyrate. (R)-5,6-Dihydrothymine + H2O <=> (R)-3-Ureidoisobutyrate (R03055, EC 3.5.2.2). Catalysed by dihydropyrimidinase: hydA.
(6) (R)-3-Ureidoisobutyrate => (R)-3-Amino-2-methylpropanoate. (R)-3-Ureidoisobutyrate + H2O <=> (R)-3-Amino-2-methylpropanoate + CO2 + Ammonia (R04666, EC 3.5.1.6). Catalysed by beta-ureidopropionase: NE857_05715; beta-ureidopropionase / N-carbamoyl-L-amino-acid hydrolase: NE857_22865.

Further reactions
* Uracil => (Z)-3-Ureidoacrylate peracid. Uracil + Reduced FMN + Oxygen <=> (Z)-3-Ureidoacrylate peracid + FMN (R09936, EC 1.14.99.46). Catalysed by pyrimidine oxygenase: NE857_02985.
* 3-Oxopropanoate => 3-Hydroxypropanoate. 3-Hydroxypropanoate + NADP+ <=> 3-Oxopropanoate + NADPH + H+ (R09289, EC 1.1.1.-). Catalysed by 3-hydroxypropanoate dehydrogenase: NE857_28815.
* Uracil => UMP. UMP + Diphosphate <=> Uracil + 5-Phospho-alpha-D-ribose 1-diphosphate (R00966, EC 2.4.2.9). Catalysed by uracil phosphoribosyltransferase: upp (NE857_01015).
* UMP => Uridine. UMP + H2O <=> Uridine + Orthophosphate (R00963, EC 3.1.3.5). Catalysed by 5'-nucleotidase: NE857_19465; 5'-nucleotidase / UDP-sugar diphosphatase: NE857_28755.
* dUMP => dUDP. ATP + dUMP <=> ADP + dUDP (R02098, EC 2.7.4.9). Catalysed by dTMP kinase: tmk, NE857_22170.
* dUMP => Deoxyuridine. dUMP + H2O <=> Deoxyuridine + Orthophosphate (R02102, EC 3.1.3.5). Catalysed by 5'-nucleotidase: NE857_19465; 5'-nucleotidase / UDP-sugar diphosphatase: NE857_28755.
* Deoxyuridine => dUMP. ATP + Deoxyuridine <=> ADP + dUMP (R02099, EC 2.7.1.21). Catalysed by thymidine kinase: NE857_06710.
* Deoxyuridine <=> Uracil. Deoxyuridine + Orthophosphate <=> Uracil + 2-Deoxy-D-ribose 1-phosphate (R02484, EC 2.4.2.4). Catalysed by thymidine phosphorylase: NE857_24035.
* dTMP => Thymidine. dTMP + H2O <=> Thymidine + Orthophosphate (R01569, EC 3.1.3.5). Catalysed by 5'-nucleotidase: NE857_19465; 5'-nucleotidase / UDP-sugar diphosphatase: NE857_28755.
* Thymidine => dTMP. ATP + Thymidine <=> ADP + dTMP (R01567, EC 2.7.1.21). Catalysed by thymidine kinase: NE857_06710.
* Thymidine <=> Thymine + 2-Deoxy-D-ribose 1-phosphate. Thymidine + Orthophosphate <=> Thymine + 2-Deoxy-D-ribose 1-phosphate (R01570, EC 2.4.2.4). Catalysed by thymidine phosphorylase: NE857_24035.
* Cytosine => Uracil. Cytosine + H2O <=> Uracil + Ammonia (R00974, EC 3.5.4.1). Catalysed by cytosine/creatinine deaminase: NE857_21080.
* CMP => Cytidine. CMP + H2O <=> Cytidine + Orthophosphate (R00511, EC 3.1.3.5). Catalysed by 5'-nucleotidase: NE857_19465; 5'-nucleotidase / UDP-sugar diphosphatase: NE857_28755.
* CMP <=> CDP. ATP + CMP <=> ADP + CDP (R00512, EC 2.7.4.25). Catalysed by CMP/dCMP kinase: cmk (NE857_12100).
* dCMP => Deoxycytidine. dCMP + H2O <=> Deoxycytidine + Orthophosphate (R01664, EC 3.1.3.5). Catalysed by 5'-nucleotidase: NE857_19465; 5'-nucleotidase / UDP-sugar diphosphatase: NE857_28755.
* dCMP <=> dCDP. ATP + dCMP <=> ADP + dCDP (R01665, EC 2.7.4.25). Catalysed by CMP/dCMP kinase: cmk.
* 2'-Deoxy-5-hydroxymethylcytidine-5'-diphosphate => 2'-Deoxy-5-hydroxymethylcytidine-5'-triphosphate. 2'-Deoxy-5-hydroxymethylcytidine-5'-diphosphate + ATP <=> 2'-Deoxy-5-hydroxymethylcytidine-5'-triphosphate + ADP (R00139, EC 2.7.4.6). Catalysed by nucleoside-diphosphate kinase: NE857_09080, ndk.
* Deoxycytidine => Deoxyuridine. Deoxycytidine + H2O <=> Deoxyuridine + Ammonia (R02485, EC 3.5.4.5). Catalysed by cytidine deaminase: NE857_24040.
* dCTP => dUTP. dCTP + H2O <=> dUTP + Ammonia (R02325, EC 3.5.4.13). Catalysed by dCTP deaminase: dcd (NE857_02635).
* Cytidine => Uridine. Cytidine + H2O <=> Uridine + Ammonia (R01878, EC 3.5.4.5). Catalysed by cytidine deaminase: NE857_24040.
* 5-Methylcytosine => Thymine. 5-Methylcytosine + H2O <=> Thymine + Ammonia (R01411, EC 3.5.4.1). Catalysed by cytosine/creatinine deaminase: NE857_21080.

Compounds on the reference map, across all species
UDP; DNA; RNA; CMP; CTP; L-Glutamine; UTP; Urea; beta-Alanine; UMP; Uracil; CDP; 5-Phospho-alpha-D-ribose 1-diphosphate; Carbamoyl phosphate; Thymine; Thymidine; 3-Oxopropanoate; dCMP; Orotate; Uridine; (S)-Dihydroorotate; dTDP; dTMP; dUMP; Cytosine; Malonate; 5,6-Dihydrouracil; N-Carbamoyl-L-aspartate; dCTP; dTTP; dUTP; Cytidine; Deoxyuridine; 2-Deoxy-D-ribose 1-phosphate; dCDP; Barbiturate; Deoxycytidine; 3',5'-Cyclic CMP; 3-Hydroxypropanoate; Orotidine 5'-phosphate; Pseudouridine 5'-phosphate; (R)-3-Amino-2-methylpropanoate; dUDP; 3'-UMP; Carbamate; Pseudouridine; Methylmalonate; 2',3'-Cyclic CMP; 2',3'-Cyclic UMP; 5-Methylcytosine; 3-Ureidopropionate; 5-Hydroxymethyldeoxycytidylate; 5-Methylbarbiturate; 3'-CMP; P1,P4-Bis(5'-uridyl) tetraphosphate; 2'-Deoxy-5-hydroxymethylcytidine-5'-diphosphate; 2'-Deoxy-5-hydroxymethylcytidine-5'-triphosphate; 3-Oxo-3-ureidopropanoate; (Z)-3-Ureidoacrylate peracid; (Z)-3-Peroxyaminoacrylate; Aminoacrylate; Ureidoacrylate; 3-Oxo-3-ureidoisobutyrate; (R)-5,6-Dihydrothymine; (R)-3-Ureidoisobutyrate; 3',5'-Cyclic UMP

Modules complete in this genome
* Pyrimidine ribonucleotide biosynthesis, UMP => UDP/UTP,CDP/CTP (M00052)
* Deoxyribonucleotide biosynthesis, ADP/GDP/CDP/UDP => dATP/dGTP/dCTP/dUTP (M00053)
* Pyrimidine deoxyribonucleotide biosynthesis, UDP => dTTP (M00938)

Related pathways
* Pentose phosphate pathway; Arginine biosynthesis; Alanine, aspartate and glutamate metabolism; Valine, leucine and isoleucine degradation; beta-Alanine metabolism
